A KEGG organism pathway
Organism: Polynucleobacter necessarius (Prokaryotes > Bacteria > Betaproteobacteria > Polynucleobacter)
Derived from the reference map by orthology, which does not show that the pathway is active here.
Only part of this genome's gene assignments is listed here.

[Reactions]
  Hydrogen selenide => Selenophosphoric acid. ATP + Hydrogen selenide + H2O <=> AMP + Selenophosphoric acid + Orthophosphate (R03595, EC 2.7.9.3). Catalysed by selenide, water dikinase: Pnec_0606.
  Selenate => Adenylyl selenate. ATP + Selenate <=> Diphosphate + Adenylyl selenate (R04929, EC 2.7.7.4). Catalysed by sulfate adenylyltransferase subunit 2: Pnec_0476.
  Selenohomocysteine => L-Selenomethionine. Selenohomocysteine + 5-Methyltetrahydropteroyltri-L-glutamate <=> L-Selenomethionine + Tetrahydropteroyltri-L-glutamate (R09365, EC 2.1.1.13). Catalysed by 5-methyltetrahydrofolate--homocysteine methyltransferase: Pnec_1688, Pnec_1689.
  L-Selenomethionine => Selenomethionyl-tRNA(Met). ATP + L-Selenomethionine + tRNA(Met) <=> AMP + Diphosphate + Selenomethionyl-tRNA(Met) (R04773, EC 6.1.1.10). Catalysed by methionyl-tRNA synthetase: Pnec_1209.
  Selenite => Hydrogen selenide. Hydrogen selenide + 3 NADP+ + 3 H2O <=> Selenite + 3 NADPH + 5 H+ (R03596, EC 1.8.1.9). Catalysed by thioredoxin reductase (NADPH): Pnec_1162.
  Methylselenic acid => Methaneselenol. 2 NADPH + 2 H+ + Methylselenic acid <=> 2 NADP+ + 2 H2O + Methaneselenol (R09372, EC 1.8.1.9). Catalysed by thioredoxin reductase (NADPH): Pnec_1162.

This pathway is Selenocompound metabolism - Polynucleobacter necessarius.
KEGG pathway pne00450
Class: Metabolism > Metabolism of other amino acids
